One subsystem of Path2Models BMID000000141466, a genome-scale metabolic model of Pediculus humanus subsp. corporis: 20 reactions and 27 genes.
The model assigns no subsystems; reactions are grouped by the KEGG pathway of their KEGG reaction, so a group may be only a fragment of its pathway. Arrows are two-way because the pipeline did not curate directions.

reaction | equation | compartment | EC | gene rule | PMID
S-adenosylmethioninamine:spermidine 3-aminopropyltransferase | H(+) + 5'-S-methyl-5'-thioadenosine + spermine(4+) <=> spermidine(3+) + S-adenosylmethioninaminium | intracellular | 2.5.1.16, 2.5.1.22 | Phum_PHUM601200 or Phum_PHUM575270 | -
S-adenosylmethioninamine:putrescine 3-aminopropyltransferase | H(+) + spermidine(3+) + 5'-S-methyl-5'-thioadenosine <=> putrescine + S-adenosylmethioninaminium | intracellular | 2.5.1.16 | Phum_PHUM575270 | -
S-adenosylmethioninamine:cadaverine 3-aminopropyltransferase | H(+) + 5'-S-methyl-5'-thioadenosine + aminopropylcadaverine <=> S-adenosylmethioninaminium + cadaverine | intracellular | 2.5.1.16 | Phum_PHUM575270 | -
L-ornithine carboxy-lyase (putrescine-forming) | H(+) + L-ornithinium(1+) <=> putrescine + CO(2) | intracellular | 4.1.1.17 | Phum_PHUM228260 | -
Isocitrate:NADP+ oxidoreductase (decarboxylating) | CO(2) + 2-oxoglutarate + NADPH <=> NADP(+) + isocitrate(3-) | intracellular | 1.1.1.42 | Phum_PHUM098590 or Phum_PHUM450200 or Phum_PHUM417630 or Phum_PHUM420870 or Phum_PHUM425180 | -
trypanathione:NADP+ oxidoreductase | H(+) + trypanothione disulfide(1+) + NADPH <=> trypanothione(1+) + NADP(+) | intracellular | 1.8.1.12 | Phum_PHUM293080 or Phum_PHUM350970 | -
2'-deoxyribonucleoside-diphosphate:trypanothione-disulfide 2'-oxidoreductase | H2O + 2'-deoxyribonucleoside diphosphate + trypanothione disulfide(1+) <=> trypanothione(1+) + ribonucleoside diphosphate | intracellular | 1.17.4.1 | Phum_PHUM293080 or Phum_PHUM350970 | -
trypanothione:hydroperoxide oxidoreductase | H2O + trypanothione disulfide(1+) + a primary alcohol <=> trypanothione(1+) + alkyl hydroperoxide | intracellular | 1.11.1.15 | Phum_PHUM293080 or Phum_PHUM350970 | -
2'-deoxyribonucleoside-diphosphate:tryparedoxin-disulfide 2'-oxidoreductase | H2O + 2'-deoxyribonucleoside diphosphate + Tryparedoxin disulfide <=> ribonucleoside diphosphate + Tryparedoxin | intracellular | 1.17.4.1 | Phum_PHUM293080 or Phum_PHUM350970 | -
(5-Glutamyl)-peptide:amino-acid 5-glutamyltransferase | H2O + R-S-Glutathione <=> H(+) + R-S-Cysteinylglycine + L-glutamate | intracellular | 2.3.2.2 | Phum_PHUM274840 | -
R04951 | H2O + R-S-Cysteinylglycine <=> S-alkyl-L-cysteine + glycine | intracellular | 3.4.11.1, 3.4.11.2, 3.4.11.23, 3.4.13.- | Phum_PHUM411950 or Phum_PHUM412200 or Phum_PHUM432710 or Phum_PHUM296570 or Phum_PHUM511730 or Phum_PHUM513140 | -
gamma-L-glutamyl-L-cysteine:glycine ligase (ADP-forming) | H(+) + glutathione + ADP + phosphate <=> glycine + ATP + L-gamma-glutamyl-L-cysteinate(1-) | intracellular | 6.3.2.3 | Phum_PHUM191330 | -
L-glutamate:L-cysteine gamma-ligase (ADP-forming) | H(+) + L-gamma-glutamyl-L-cysteinate(1-) + ADP + phosphate <=> ATP + L-cysteine zwitterion + L-glutamate | intracellular | 6.3.2.2 | Phum_PHUM168410 or Phum_PHUM596240 | -
L-cysteinylglycine dipeptidase | H2O + L-cysteinylglycine <=> glycine + L-cysteine zwitterion | intracellular | 3.4.11.1, 3.4.11.2, 3.4.11.23, 3.4.13.-, 3.4.13.18, 3.4.13.3 | Phum_PHUM411950 or Phum_PHUM412200 or Phum_PHUM432710 or Phum_PHUM296570 or Phum_PHUM511730 or Phum_PHUM513140 | -
glutathione gamma-glutamylaminopeptidase | H2O + glutathione <=> L-cysteinylglycine + L-glutamate | intracellular | 2.3.2.2, 3.4.11.4, 3.4.19.13 | Phum_PHUM274840 | -
glutathione:L-amino-acid 5-glutamyltransferase | H(+) + an L-amino acid + glutathione <=> 5-L-glutamyl amino acid + L-cysteinylglycine | intracellular | 2.3.2.2 | Phum_PHUM274840 | -
RX:glutathione R-transferase | hexyl group + R-S-Glutathione <=> glutathione + RX | intracellular | 2.5.1.18 | Phum_PHUM189430 or Phum_PHUM333090 or Phum_PHUM361810 or Phum_PHUM454040 or Phum_PHUM530530 | -
glutathione:hydrogen-peroxide oxidoreductase | hydrogen peroxide + 2 glutathione <=> glutathione disulfide(2-) + 2 H2O | intracellular | 1.11.1.9 | Phum_PHUM308460 | -
glutathione:protein-disulfide oxidoreductase | [protein]-disulfide + 2 glutathione <=> [protein]-dithiol + glutathione disulfide(2-) | intracellular | 1.8.4.2 | Phum_PHUM562500 | -
glutathione:insulin oxidoreductase | 2 glutathione + Insulin <=> Reduced insulin + glutathione disulfide(2-) | intracellular | 1.8.4.2 | Phum_PHUM562500 | -

Genes: Phum_PHUM575270, Phum_PHUM601200, Phum_PHUM228260, Phum_PHUM411950, Phum_PHUM412200, Phum_PHUM432710, Phum_PHUM296570, Phum_PHUM511730, Phum_PHUM513140, Phum_PHUM274840, Phum_PHUM308460, Phum_PHUM562500, Phum_PHUM098590, Phum_PHUM450200, Phum_PHUM417630, Phum_PHUM420870, Phum_PHUM425180, Phum_PHUM191330, Phum_PHUM168410, Phum_PHUM596240, Phum_PHUM189430, Phum_PHUM333090, Phum_PHUM361810, Phum_PHUM454040, Phum_PHUM530530, Phum_PHUM293080, Phum_PHUM350970

Subsystem: Glutathione metabolism